Path2Models BMID000000141435: Cyanoamino acid metabolism
Organism: Leishmania infantum JPCM5
3 reactions and 7 genes.
The model assigns no subsystems; reactions are grouped by the KEGG pathway of their KEGG reaction, so a group may be only a fragment of its pathway. Arrows are two-way because the pipeline did not curate directions.

1. 5,10-Methylenetetrahydrofolate:glycine hydroxymethyltransferase (MNXR2619_i), EC 2.1.2.1
   (6R)-5,10-methylenetetrahydrofolate + H2O + glycine <-> L-serine + (6S)-5,6,7,8-tetrahydrofolate  (intracellular)
   Genes: SHMT-S [LINJ_14_1400] or SHMT-L [LINJ_28_2530] or GCVT1 [LINJ_36_3990] or GCVT-2 [LINJ_36_4000]

2. L-aspartate:ammonia ligase (AMP-forming) (MNXR844_i), EC 6.3.1.1, 6.3.5.4
   H(+) + diphosphate(3-) + AMP + L-asparagine zwitterion <-> NH4(+) + ATP + L-aspartate(1-)  (intracellular)
   Genes: LINJ_26_0790 or LINJ_15_0440 or LINJ_36_4650

3. L-Asparagine amidohydrolase (MNXR842_i), EC 3.5.1.1, 3.5.1.38, 3.5.5.4
   NH4(+) + L-aspartate(1-) <-> L-asparagine zwitterion + H2O  (intracellular)
   Genes: LINJ_15_0440 or LINJ_36_4650 or LINJ_26_0790